A KEGG organism pathway
Organism: Latilactobacillus graminis (Prokaryotes > Bacteria > Bacilli > Latilactobacillus)
The steps and any description are KEGG's general ones. This genome's genes are matched to them by orthology.

Reaction sequence 1:
1. Pantothenate => D-4'-Phosphopantothenate. ATP + Pantothenate <=> ADP + D-4'-Phosphopantothenate (R03018, EC 2.7.1.33). Catalysed by type I pantothenate kinase: LG542_08590.
2. D-4'-Phosphopantothenate => (R)-4'-Phosphopantothenoyl-L-cysteine. CTP + D-4'-Phosphopantothenate + L-Cysteine <=> CMP + Diphosphate + (R)-4'-Phosphopantothenoyl-L-cysteine (R04231, EC 6.3.2.5). Catalysed by phosphopantothenoylcysteine decarboxylase / phosphopantothenate---cysteine ligase: coaBC (LG542_06215).
3. (R)-4'-Phosphopantothenoyl-L-cysteine => Pantetheine 4'-phosphate. (R)-4'-Phosphopantothenoyl-L-cysteine <=> Pantetheine 4'-phosphate + CO2 (R03269, EC 4.1.1.36). Catalysed by phosphopantothenoylcysteine decarboxylase / phosphopantothenate---cysteine ligase: coaBC.
4. Pantetheine 4'-phosphate <=> Dephospho-CoA. ATP + Pantetheine 4'-phosphate <=> Diphosphate + Dephospho-CoA (R03035, EC 2.7.7.3). Catalysed by pantetheine-phosphate adenylyltransferase: coaD (LG542_05510).
5. Dephospho-CoA => CoA. ATP + Dephospho-CoA <=> ADP + CoA (R00130, EC 2.7.1.24). Catalysed by dephospho-CoA kinase: LG542_02915.

Further reactions:
2-Dehydropantoate <=> (R)-Pantoate. (R)-Pantoate + NADP+ <=> 2-Dehydropantoate + NADPH + H+ (R02472, EC 1.1.1.169). Catalysed by 2-dehydropantoate 2-reductase: LG542_00230.
CoA + Apo-[acyl-carrier protein] => Acyl-carrier protein + Adenosine 3',5'-bisphosphate. CoA + Apo-[acyl-carrier protein] <=> Adenosine 3',5'-bisphosphate + Acyl-carrier protein (R01625, EC 2.7.8.7). Catalysed by holo-[acyl-carrier protein] synthase: LG542_01915.
Pyruvate => (S)-2-Acetolactate. (S)-2-Acetolactate + CO2 <=> 2 Pyruvate (R00226, EC 2.2.1.6). Catalysed by acetolactate synthase I/II/III large subunit: alsS (LG542_05060).
Pantetheine => Pantetheine 4'-phosphate. ATP + Pantetheine <=> ADP + Pantetheine 4'-phosphate (R02971, EC 2.7.1.33). Catalysed by type I pantothenate kinase: LG542_08590.
N-((R)-Pantothenoyl)-L-cysteine => (R)-4'-Phosphopantothenoyl-L-cysteine. ATP + N-((R)-Pantothenoyl)-L-cysteine <=> ADP + (R)-4'-Phosphopantothenoyl-L-cysteine (R04391, EC 2.7.1.33). Catalysed by type I pantothenate kinase: LG542_08590.

Name of this pathway: Pantothenate and CoA biosynthesis - Latilactobacillus graminis
KEGG pathway lgm00770
Class: Metabolism > Metabolism of cofactors and vitamins

Modules complete in this genome:
Coenzyme A biosynthesis, pantothenate => CoA (M00120)
